Organism: Schwartzia succinivorans DSM 10502. Proteins placed by automatic annotation (unreviewed entries).

Sub-pathway: L-glutamate 5-semialdehyde from L-glutamate
Step 1 of 2: glutamate 5-kinase (EC 2.7.2.11). Genes: proB (SAMN02745190_02141, A0A1M4ZW63)
  L-glutamate + ATP = L-glutamyl 5-phosphate + ADP [RHEA:14877]
Step 2 of 2: glutamate-5-semialdehyde dehydrogenase (EC 1.2.1.41). Genes: proA (SAMN02745190_02142, A0A1M4ZWA2)
  L-glutamate 5-semialdehyde + phosphate + NADP(+) = L-glutamyl 5-phosphate + NADPH + H(+) [RHEA:19541]

Sub-pathway: L-proline from L-glutamate 5-semialdehyde
Step 1 of 1: pyrroline-5-carboxylate reductase (EC 1.5.1.2). Genes: proC (SAMN02745190_00768, A0A1M4USN4)
  L-proline + NADP(+) = (S)-1-pyrroline-5-carboxylate + NADPH + 2 H(+) [RHEA:14109]
  L-proline + NAD(+) = (S)-1-pyrroline-5-carboxylate + NADH + 2 H(+) [RHEA:14105]

Pathway: L-proline biosynthesis (amino-acid biosynthesis) in Schwartzia succinivorans DSM 10502.
